Pathway: Cytokine-cytokine receptor interaction - Anolis sagrei ordinatus (Brown anole)
KEGG pathway asao04060
Organism: Anolis sagrei ordinatus (Brown anole) (Eukaryotes > Animals > Reptiles > Squamata)
Genes are placed on KEGG's reference pathway by orthology. The organism may not use every step.
Class: Environmental Information Processing > Signaling molecules and interaction

Cytokines are soluble extracellular proteins or glycoproteins that are crucial intercellular regulators and mobilizers of cells engaged in innate as well as adaptive inflammatory host defenses, cell growth, differentiation, cell death, angiogenesis, and development and repair processes aimed at the restoration of homeostasis. Cytokines are released by various cells in the body, usually in response to an activating stimulus, and they induce responses through binding to specific receptors on the cell surface of target cells. Cytokines can be grouped by structure into different families and their receptors can likewise be grouped.

## Interactions and regulation (reference wiring, genes placed by orthology)
- IL6 activates the complex of IL6ST/132781481 [IL6ST] + IL6R.
- 132765406 [IFNA] group (132765406 [IFNA], 132765408 [IFNA], 132765409 [IFNA], 132765410 [IFNA], 132765411 [IFNA], 132765412 [IFNA], 132765413 [IFNA], 132766469 [IFNA], 132767057 [IFNA]) activates the complex of IFNAR2 + IFNAR1.
- 132766766 [TNF]/132766767 [TNF]/132766768 [TNF] activates 132767942 [TNFRSF1A].
- 132766802 [CCL19] activates ACKR4 and CCR7.
- 132766394 [CCL21] activates ACKR4 and CCR7.
- 132763896 [CCL4] activates 132778618 [CCR5]/132778619 [CCR5]/132779755 [CCR5].
- 132778418 [IL8]/132779476 [IL8] activates 132761924 [CXCR2]/132761925 [CXCR2].
- 132776874 [IL2] activates the complex of IL2RG + IL2RB + IL2RA and the complex of IL2RG + IL2RB.
- IL11 activates the complex of IL11RA + IL6ST/132781481 [IL6ST].
- IL12B activates IL12RB2.
- 132775383 [IFNG] activates the complex of 132771879 [IFNGR2] + IFNGR1.
- TNFSF14 activates TNFRSF14 and TNFRSF6B.
- FASLG activates TNFRSF6B and FAS.
- TGFB1 is linked to the complex of TGFBR1 + TGFBR2/132774781 [TGFBR2] (relation type not given).
- TGFB2/132764403 [TGFB2] is linked to the complex of TGFBR1 + TGFBR2/132774781 [TGFBR2] (relation type not given).
- TGFB3 is linked to the complex of TGFBR1 + TGFBR2/132774781 [TGFBR2] and the complex of ACVRL1 + TGFBR2/132774781 [TGFBR2] (relation type not given).
- GDF15 is linked to TGFBR2/132774781 [TGFBR2] (relation type not given).
- BMP2/132780268 [BMP2]/132781464 [BMP2] activates the complex of BMPR1A + ACVR2A, the complex of BMPR1A + ACVR2B, the complex of BMPR1A + BMPR2, the complex of ACVR2A + BMPR1B, the complex of BMPR1B + ACVR2B and the complex of BMPR2 + BMPR1B.
- BMP4/132780062 [BMP4] activates the complex of BMPR1A + ACVR2A, the complex of BMPR1A + ACVR2B, the complex of BMPR1A + BMPR2, the complex of ACVR2A + BMPR1B, the complex of BMPR1B + ACVR2B and the complex of BMPR2 + BMPR1B.
- GDF5 activates the complex of BMPR1A + ACVR2A, the complex of BMPR1A + ACVR2B, the complex of BMPR1A + BMPR2, the complex of ACVR2A + BMPR1B, the complex of BMPR1B + ACVR2B and the complex of BMPR2 + BMPR1B.
- GDF6 activates the complex of BMPR1A + ACVR2A, the complex of BMPR1A + ACVR2B, the complex of BMPR1A + BMPR2, the complex of ACVR2A + BMPR1B, the complex of BMPR1B + ACVR2B and the complex of BMPR2 + BMPR1B.
- 132783344 [CCL17] activates 132779751 [CCR4].
- 132763895 [CCL5] activates 132779751 [CCR4] and 132778618 [CCR5]/132778619 [CCR5]/132779755 [CCR5].
- CXCL9 activates 132780153 [CXCR3]/132780526 [CXCR3].
- IL15 activates the complex of IL2RG + IL2RB.
- EBI3/132779395 [IL27] activates the complex of IL27RA + IL6ST/132781481 [IL6ST].
- IL1B activates the complex of IL1RAP + IL1R1/132771569 [IL1R1] and IL1R2.
- 132782277 [IL1RN]/132782665 [IL1RN]/132782758 [IL1RN] activates IL1R2.
- 132782277 [IL1RN]/132782665 [IL1RN]/132782758 [IL1RN] inhibits the complex of IL1RAP + IL1R1/132771569 [IL1R1].
- 132782711 [IL36RN] activates IL1RAP.
- TNFSF15 activates TNFRSF6B.
- TNFSF10 activates 132782492 [TNFRSF10A_B].
- GDF2 is linked to the complex of ACVRL1 + ACVR2A and the complex of ACVRL1 + BMPR2 (relation type not given).
- BMP10 is linked to the complex of ACVRL1 + ACVR2A and the complex of ACVRL1 + BMPR2 (relation type not given).
- INHA is linked to ACVR2A and ACVR2B (relation type not given).
- BMP3 is linked to ACVR2B (relation type not given).
- GDF7 activates the complex of BMPR1A + ACVR2A, the complex of BMPR1A + ACVR2B, the complex of BMPR1A + BMPR2, the complex of ACVR2A + BMPR1B, the complex of BMPR1B + ACVR2B and the complex of BMPR2 + BMPR1B.
- BMP15 activates the complex of BMPR2 + BMPR1B.
- 132775507 [CXCL13]/132777274 [CXCL13]/132777275 [CXCL13] activates 132780153 [CXCR3]/132780526 [CXCR3] and CXCR5.
- CXCL12 activates CXCR4 and ACKR3.
- CXCL16 activates CXCR6.
- CLCF1 activates the complex of CNTFR + 132766937 [LIFR] + IL6ST/132781481 [IL6ST].
- CNTF activates the complex of CNTFR + 132766937 [LIFR] + IL6ST/132781481 [IL6ST].
- CTF1/132779349 [CTF2] activates the complex of 132766937 [LIFR] + IL6ST/132781481 [IL6ST].
- 132782792 [IL36A] activates IL1RAP.
- 132782525 [IL1F10]/132782716 [IL1F10] activates IL1RAP.
- 132782337 [IL18] activates the complex of IL18RAP + IL18R1.
- EDA activates EDAR.
- EDA activates EDA2R.
- NGF activates NGFR/132779046 [NGFR].
- GDF11 is linked to the complex of TGFBR1 + ACVR2A, the complex of TGFBR1 + ACVR2B, the complex of ACVR1B + ACVR2A and the complex of ACVR1B + ACVR2B (relation type not given).
- TNFSF11 activates TNFRSF11B and TNFRSF11A.
- TNFSF12 activates TNFRSF12A.
- INHBA is linked to the complex of ACVR1B + ACVR2A and the complex of ACVR1B + ACVR2B (relation type not given).
- INHBB is linked to the complex of ACVR1B + ACVR2A, the complex of ACVR1B + ACVR2B, the complex of ACVR1C + ACVR2A and the complex of ACVR1C + ACVR2B (relation type not given).
- GDF1 is linked to the complex of ACVR1B + ACVR2A, the complex of ACVR1B + ACVR2B, the complex of ACVR1C + ACVR2A and the complex of ACVR1C + ACVR2B (relation type not given).
- NODAL/132782790 [NODAL] is linked to the complex of ACVR1B + ACVR2A, the complex of ACVR1B + ACVR2B, the complex of ACVR1C + ACVR2A and the complex of ACVR1C + ACVR2B (relation type not given).
- MSTN activates the complex of TGFBR1 + ACVR2B and the complex of ACVR1B + ACVR2B.
- BMP5 activates the complex of ACVR2A + ACVR1, the complex of ACVR1 + ACVR2B, the complex of BMPR2 + ACVR1, the complex of BMPR1A + ACVR2A, the complex of BMPR1A + ACVR2B, the complex of BMPR1A + BMPR2, the complex of BMPR1B + ACVR2A, the complex of BMPR1B + ACVR2B and the complex of BMPR2 + BMPR1B.
- BMP6 activates the complex of ACVR2A + ACVR1, the complex of ACVR1 + ACVR2B, the complex of BMPR2 + ACVR1, the complex of BMPR1A + ACVR2A, the complex of BMPR1A + ACVR2B, the complex of BMPR1A + BMPR2, the complex of BMPR1B + ACVR2A, the complex of BMPR1B + ACVR2B and the complex of BMPR2 + BMPR1B.
- BMP7 activates the complex of ACVR2A + ACVR1, the complex of ACVR1 + ACVR2B, the complex of BMPR2 + ACVR1, the complex of BMPR1A + ACVR2A, the complex of BMPR1A + ACVR2B, the complex of BMPR1A + BMPR2, the complex of BMPR1B + ACVR2A, the complex of BMPR1B + ACVR2B and the complex of BMPR2 + BMPR1B.
- 132780394 [BMP8] activates the complex of ACVR2A + ACVR1, the complex of ACVR1 + ACVR2B, the complex of BMPR2 + ACVR1, the complex of BMPR1A + ACVR2A, the complex of BMPR1A + ACVR2B, the complex of BMPR1A + BMPR2, the complex of BMPR1B + ACVR2A, the complex of BMPR1B + ACVR2B and the complex of BMPR2 + BMPR1B.
- 132769753 [XCL]/132770044 [XCL] activates XCR1.
- IL10 activates the complex of 132771884 [IL10RB] + IL10RA.
- IL17B activates IL17RB.
- IL17C activates IL17RE.
- CD40LG activates CD40.
- GDF9 is linked to the complex of ACVR1B + BMPR2 (relation type not given).
- CCL28 activates CCR10.
- CCL20 activates CCR6.
- EPO activates EPOR.
- 132779466 [GH] activates GHR.
- PRL activates PRLR.
- 132772636 [IL20] activates IL20RB and the complex of IL22RA1 + IL20RB.
- IL22 activates the complex of 132771884 [IL10RB] + IL22RA1.
- IL25 activates the complex of IL17RB + IL17RA.
- IL16 activates 132767536 [CD4].
- TNFSF13B activates TNFRSF13B and 132777370 [TNFRSF13C].
- AMH is linked to the complex of ACVR1 + AMHR2 and the complex of BMPR1A + AMHR2 (relation type not given).
- 132779454 [CSF3] activates CSF3R.
- LEP activates LEPR.
- 132780532 [IFNL2_3] activates the complex of 132771884 [IL10RB] + IFNLR1.
- CSF1 activates CSF1R.

## Genes
- BMP4 (132760954): bone morphogenetic protein 4 [K04662]
- IFNGR1 (132760997): interferon gamma receptor 1 [K05132]
- TGFB2 (132761412): transforming growth factor beta-2 proprotein [K13376]
- INHA (132761916): inhibin alpha chain [K05500]
- 132761924: C-X-C chemokine receptor type 1-like [K05050]
- 132761925: C-X-C chemokine receptor type 2-like [K05050]
- IL16 (132762329): pro-interleukin-16 isoform X1 [K22628]
- IL13RA1 (132762871): interleukin-13 receptor subunit alpha-1 [K05076]
- IL2RG (132762891): cytokine receptor common subunit gamma [K05070]
- CD40LG (132763070): CD40 ligand [K03161]
- BMP15 (132763140): bone morphogenetic protein 15 [K05498]
- EDA (132763179): ectodysplasin-A [K05480]
- EDA2R (132763195): tumor necrosis factor receptor superfamily member 27 [K05163]
- TNFSF8 (132763652): tumor necrosis factor ligand superfamily member 8 [K05471]
- TNFSF15 (132763653): tumor necrosis factor ligand superfamily member 15 isoform X1 [K05478]
- 132763895: C-C motif chemokine 5 [K12499]
- 132763896: C-C motif chemokine 4 [K12964]
- IL6R (132764094): interleukin-6 receptor subunit alpha [K05055]
- TGFB3 (132764247): LOW QUALITY PROTEIN: transforming growth factor beta-3 proprotein [K13377]
- 132764403: transforming growth factor beta-2 [K13376]
- TNFRSF14 (132764880): tumor necrosis factor receptor superfamily member 14 [K05152]
- TNFRSF9 (132764975): tumor necrosis factor receptor superfamily member 9 [K05146]
- 132765010: tumor necrosis factor receptor superfamily member 18-like [K05154]
- 132765406: interferon alpha [K05414]
- 132765408: interferon alpha [K05414]
- 132765409: interferon alpha [K05414]
- 132765410: interferon alpha [K05414]
- 132765411: interferon alpha [K05414]
- 132765412: interferon alpha [K05414]
- 132765413: interferon alpha [K05414]
- IL12B (132765564): interleukin-12 subunit beta [K05425]
- 132766394: C-C motif chemokine 21 [K16062]
- IL7R (132766408): interleukin-7 receptor subunit alpha [K05072]
- 132766469: interferon alpha [K05414]
- TNFSF14 (132766565): tumor necrosis factor ligand superfamily member 14 [K05477]
- IL23A (132766598): interleukin-23 subunit alpha [K05426]
- 132766766: tumor necrosis factor superfamily, member 2 [K03156]
- 132766767: tumor necrosis factor superfamily, member 2 [K03156]
- 132766768: tumor necrosis factor superfamily, member 2 [K03156]
- IL11RA (132766799): interleukin-11 receptor subunit alpha isoform X1 [K05056]
- 132766802: C-C motif chemokine 19 [K05512]
- CNTFR (132766815): ciliary neurotrophic factor receptor subunit alpha isoform X1 [K05059]
- PRLR (132766922): prolactin receptor [K05081]
- 132766937: leukemia inhibitory factor receptor-like [K05058]
- 132766939: oncostatin M receptor [K05057]
- GHR (132766957): growth hormone receptor [K05080]
- CCL28 (132766967): C-C motif chemokine 28 [K05513]
- IL31RA (132766996): interleukin-31 receptor subunit alpha [K22630]
- IL6ST (132766997): interleukin-6 receptor subunit beta [K05060]
- 132767057: interferon alpha [K05414]
- 132767536: T-cell surface glycoprotein CD4-like [K06454]
- AMHR2 (132767661): anti-Muellerian hormone type-2 receptor [K04672; EC 2.7.11.30]
- 132767728: inhibin beta E chain [K22689]
- 132767942: tumor necrosis factor receptor superfamily member 1A-like [K03158]
- EPOR (132768014): erythropoietin receptor [K05079]
- IL27RA (132768062): interleukin-27 receptor subunit alpha [K19598]
- GDF11 (132768216): growth/differentiation factor 11 [K22679]
- ACVRL1 (132768301): serine/threonine-protein kinase receptor R3 [K13594; EC 2.7.11.30]
- ACVR1B (132768303): activin receptor type-1B [K13567; EC 2.7.11.30]
- IL17B (132768802): interleukin-17B [K05490]
- GDF9 (132768866): growth/differentiation factor 9 [K22673]
- CXCL14 (132768900): C-X-C motif chemokine 14 [K10033]
- CSF1R (132768947): macrophage colony-stimulating factor 1 receptor isoform X1 [K05090; EC 2.7.10.1]
- IL17RB (132769272): interleukin-17 receptor B [K05165]
- IL17RE (132769469): interleukin-17 receptor E [K05168]
- IL17RC (132769475): interleukin-17 receptor C [K05166]
- 132769753: C motif chemokine [K05507]
- CCL20 (132769854): C-C motif chemokine 20 [K14625]
- GDF2 (132769950): growth/differentiation factor 2 [K05503]
- IL18RAP (132769979): interleukin-18 receptor accessory protein [K05174]
- 132770044: C motif chemokine [K05507]
- IL17D (132770061): interleukin-17D [K05492]
- NODAL (132770175): LOW QUALITY PROTEIN: nodal homolog [K04666]
- CRLF2 (132770226): cytokine receptor-like factor 2 [K05078]
- IL1RAP (132770367): interleukin-1 receptor accessory protein [K04723]
- THPO (132770457): thrombopoietin [K06854]
- TNFSF10 (132770503): tumor necrosis factor ligand superfamily member 10 [K04721]
- FAS (132771115): tumor necrosis factor receptor superfamily member 6 [K04390]
- BMPR1A (132771234): bone morphogenetic protein receptor type-1A [K04673; EC 2.7.11.30]
- TNFSF11 (132771343): tumor necrosis factor ligand superfamily member 11 [K05473]
- CXCL12 (132771391): stromal cell-derived factor 1 [K10031]
- EDAR (132771542): tumor necrosis factor receptor superfamily member EDAR [K05162]
- IL18R1 (132771566): interleukin-18 receptor 1 [K05173]
- IL1RL1 (132771567): interleukin-1 receptor-like 1 isoform X1 [K05171]
- IL1R1 (132771568): interleukin-1 receptor type 1 isoform X1 [K04386]
- 132771569: interleukin-1 receptor-like 2 isoform X1 [K04386]
- IL1R2 (132771570): interleukin-1 receptor type 2 isoform X1 [K04387]
- 132771633: interleukin-5 receptor subunit alpha-like [K05066]
- 132771879: interferon gamma receptor 2 [K05133]
- IFNAR1 (132771883): interferon alpha/beta receptor 1 [K05130]
- 132771884: interleukin-10 receptor subunit beta-like [K05135]
- IFNAR2 (132771885): interferon alpha/beta receptor 2 isoform X1 [K05131]
- TNFRSF19 (132772139): tumor necrosis factor receptor superfamily member 19 [K05155]
- GDF7 (132772296): growth/differentiation factor 7 [K20013]
- RELT (132772303): tumor necrosis factor receptor superfamily member 19L isoform X1 [K05156]
- TNFRSF6B (132772565): tumor necrosis factor receptor superfamily member 6B [K05143]
- 132772636: interleukin 20 [K22667]
- IL10 (132772637): interleukin-10 [K05443]
- CNTF (132772687): ciliary neurotrophic factor [K05420]
- CD40 (132772713): tumor necrosis factor receptor superfamily member 5 [K03160]
- FASLG (132772749): LOW QUALITY PROTEIN: tumor necrosis factor ligand superfamily member 6 [K04389]
- BMP7 (132773106): bone morphogenetic protein 7 isoform X1 [K16621]
- CLCF1 (132773230): cardiotrophin-like cytokine factor 1 isoform X1 [K05421]
- GDF5 (132773277): growth/differentiation factor 5 [K04664]
- NGF (132773331): beta-nerve growth factor [K02582]
- IL12RB2 (132773403): interleukin-12 receptor subunit beta-2 [K05064]
- TNFRSF11A (132773471): LOW QUALITY PROTEIN: tumor necrosis factor receptor superfamily member 11A [K05147]
- CSF1 (132773787): macrophage colony-stimulating factor 1 isoform X1 [K05453]
- LEPR (132774020): leptin receptor [K05062]
- RELL2 (132774278): RELT-like protein 2 isoform X1 [K26541]
- INHBB (132774305): inhibin beta B chain [K22687]
- BMP6 (132774576): bone morphogenetic protein 6 [K16620]
- PRL (132774634): prolactin [K05439]
- 132774781: TGF-beta receptor type-2-like isoform X1 [K04388; EC 2.7.11.30]
- GDF6 (132775000): growth/differentiation factor 6 [K20012]
- TNFRSF11B (132775073): tumor necrosis factor receptor superfamily member 11B [K05148]
- CXCR4 (132775215): C-X-C chemokine receptor type 4 isoform X1 [K04189]
- IL22 (132775382): interleukin-22 isoform X1 [K05445]
- 132775383: interferon gamma [K04687]
- 132775507: C-X-C motif chemokine 13 [K10032]
- CXCL9 (132775509): C-X-C motif chemokine 9 [K12672]
- CCR6 (132775576): C-C chemokine receptor type 6 [K04181]
- ACVR2A (132775577): activin receptor type-2A isoform X1 [K04670; EC 2.7.11.30]
- IL2RA (132775631): interleukin-2 receptor subunit alpha [K05068]
- IL17RA (132775770): interleukin-17 receptor A [K05164]
- CSF2RB (132775906): cytokine receptor common subunit beta [K04738]
- ACVR1C (132776061): activin receptor type-1C [K13568; EC 2.7.11.30]
- ACVR1 (132776067): activin receptor type-1 [K04675; EC 2.7.11.30]
- RELL1 (132776327): RELT-like protein 1 [K26541]
- IL15 (132776833): interleukin-15 [K05433]
- 132776874: interleukin 2 [K05429]
- BMPR1B (132776996): bone morphogenetic protein receptor type-1B [K13578; EC 2.7.11.30]
- BMP3 (132777050): bone morphogenetic protein 3 [K05496]
- 132777274: C-X-C motif chemokine 13 [K10032]
- 132777275: C-X-C motif chemokine 13 [K10032]
- LEP (132777309): leptin [K05424]
- IL2RB (132777364): interleukin-2 receptor subunit beta [K05069]
- 132777370: tumor necrosis factor receptor superfamily member 13C-like [K05151]
- CXCL16 (132777451): C-X-C motif chemokine 16 isoform X1 [K10035]
- EPO (132777497): erythropoietin [K05437]
- CTF1 (132777732): cardiotrophin-1 isoform X1 [K24382]
- TNFRSF12A (132777787): tumor necrosis factor receptor superfamily member 12A [K05149]
- MSTN (132777951): growth/differentiation factor 8 [K05497]
- NGFR (132778158): tumor necrosis factor receptor superfamily member 16 [K02583]
- 132778418: interleukin 8 [K10030]
- TGFBR1 (132778483): TGF-beta receptor type-1 isoform X1 [K04674; EC 2.7.11.30]
- INHBA (132778540): inhibin beta A chain [K04667]
- 132778618: C-C chemokine receptor type 5-like [K04180]
- 132778619: C-C chemokine receptor type 5-like [K04180]
- ACKR4 (132778628): atypical chemokine receptor 4 [K04186]
- TGFBR2 (132778673): TGF-beta receptor type-2 [K04388; EC 2.7.11.30]
- ACVR2B (132778995): activin receptor type-2B [K13596; EC 2.7.11.30]
- 132779046: tumor necrosis factor receptor superfamily member 16-like [K02583]
- CXCR6 (132779140): C-X-C chemokine receptor type 6 [K04191]
- IL6 (132779144): interleukin-6 [K05405]
- TNFSF12 (132779173): tumor necrosis factor ligand superfamily member 12 [K05474]
- IL25 (132779195): interleukin-25 [K05493]
- 132779349: cardiotrophin 2 [K24382]
- 132779395: interleukin 27 subunit alpha [K22629]
- BMPR2 (132779420): bone morphogenetic protein receptor type-2 [K04671; EC 2.7.11.30]
- CCR7 (132779450): C-C chemokine receptor type 7 [K04182]
- 132779454: granulocyte colony-stimulating factor [K05423]
- 132779466: growth hormone [K05438]
- CCR10 (132779472): C-C chemokine receptor type 10 [K04185]
- 132779476: interleukin 8 [K10030]
- IL11 (132779491): interleukin-11 [K05417]
- CCR9 (132779665): C-C chemokine receptor type 9 [K04184]
- 132779751: C-C chemokine receptor type 4-like [K04179]
- 132779752: CX3C chemokine receptor 1-like [K04192]
- XCR1 (132779754): chemokine XC receptor 1 [K04193]
- 132779755: C-C chemokine receptor type 5-like [K04180]
- TGFB1 (132780051): transforming growth factor beta-1 proprotein [K13375]
- 132780062: bone morphogenetic protein 4 [K04662]
- 132780153: C-X-C chemokine receptor type 3-like [K04188]
- 132780268: bone morphogenetic protein 2 [K21283]
- GDF15 (132780284): growth/differentiation factor 15 [K05504]
- EBI3 (132780302): interleukin-27 subunit beta [K24476]
- IL20RB (132780304): interleukin-20 receptor subunit beta [K05137]
- ACKR3 (132780329): atypical chemokine receptor 3 [K04304]
- CSF3R (132780375): granulocyte colony-stimulating factor receptor isoform X1 [K05061]
- 132780394: bone morphogenetic protein 8 [K16622]
- IFNLR1 (132780508): interferon lambda receptor 1 [K05140]
- 132780526: C-X-C chemokine receptor type 3-2-like [K04188]
- 132780532: interferon lambda 2/3 [K22669]
- IL22RA1 (132780542): interleukin-22 receptor subunit alpha-1 [K05138]
- TNFRSF13B (132780778): tumor necrosis factor receptor superfamily member 13B [K05150]
- TNFSF13B (132781027): tumor necrosis factor ligand superfamily member 13B [K05476]
- GDF1 (132781121): embryonic growth/differentiation factor 1 [K05495]
- AMH (132781138): muellerian-inhibiting factor [K04665]
- TNFRSF21 (132781206): tumor necrosis factor receptor superfamily member 21 [K05157]
- BMP2 (132781428): bone morphogenetic protein 2 [K21283]
- 132781464: bone morphogenetic protein 2 [K21283]
- 132781481: interleukin-6 receptor subunit beta-like [K05060]
- IL21R (132781894): interleukin-21 receptor [K05075]
- 132782277: interleukin 1 receptor antagonist [K05481]
- 132782337: interleukin 18 [K05482]
- 132782492: tumor necrosis factor receptor superfamily member 10A-like [K04722]
- 132782525: interleukin 1 family member 10 [K05488]
- IL1B (132782531): interleukin-1 beta [K04519]
- CXCR5 (132782644): C-X-C chemokine receptor type 5 [K04190]
- BMP10 (132782647): bone morphogenetic protein 10 [K22670]
- 132782665: interleukin 1 receptor antagonist [K05481]
- 132782711: interleukin 36 receptor antagonist protein [K05483]
- 132782716: interleukin 1 family member 10 [K05488]
- 132782758: interleukin 1 receptor antagonist [K05481]
- 132782790: nodal [K04666]
- 132782792: interleukin 36 alpha [K05484]
- IL10RA (132782804): interleukin-10 receptor subunit alpha isoform X1 [K05134]
- BMP5 (132783046): bone morphogenetic protein 5 [K04663]
- IL17C (132783071): interleukin-17C [K05491]
- 132783344: C-C motif chemokine 17 [K21083]
